A KEGG organism pathway
Organism: Marinomonas sp. MWYL1 (Prokaryotes > Bacteria > other Gammaproteobacteria > Marinomonas)
Genes are placed on KEGG's reference pathway by orthology. The organism may not use every step.

## Reaction sequence 1
(1) 5-Phospho-alpha-D-ribose 1-diphosphate <=> 1-(5-Phospho-D-ribosyl)-ATP. 1-(5-Phospho-D-ribosyl)-ATP + Diphosphate <=> ATP + 5-Phospho-alpha-D-ribose 1-diphosphate (R01071, EC 2.4.2.17). Catalysed by ATP phosphoribosyltransferase: Mmwyl1_2407; ATP phosphoribosyltransferase regulatory subunit: Mmwyl1_2627.
(2) 1-(5-Phospho-D-ribosyl)-ATP => Phosphoribosyl-AMP. 1-(5-Phospho-D-ribosyl)-ATP + H2O <=> Phosphoribosyl-AMP + Diphosphate (R04035, EC 3.6.1.31). Catalysed by phosphoribosyl-ATP pyrophosphohydrolase: Mmwyl1_0744.
(3) Phosphoribosyl-AMP => 5-(5-Phospho-D-ribosylaminoformimino)-1-(5-phosphoribosyl)-imidazole-4-carboxamide. Phosphoribosyl-AMP + H2O <=> 5-(5-Phospho-D-ribosylaminoformimino)-1-(5-phosphoribosyl)-imidazole-4-carboxamide (R04037, EC 3.5.4.19). Catalysed by phosphoribosyl-AMP cyclohydrolase: Mmwyl1_2431.
(4) 5-(5-Phospho-D-ribosylaminoformimino)-1-(5-phosphoribosyl)-imidazole-4-carboxamide <=> N-(5'-Phospho-D-1'-ribulosylformimino)-5-amino-1-(5''-phospho-D-ribosyl)-4-imidazolecarboxamide (R04640, EC 5.3.1.16). Catalysed by phosphoribosylformimino-5-aminoimidazole carboxamide ribotide isomerase: Mmwyl1_1494.
(5) N-(5'-Phospho-D-1'-ribulosylformimino)-5-amino-1-(5''-phospho-D-ribosyl)-4-imidazolecarboxamide => D-erythro-1-(Imidazol-4-yl)glycerol 3-phosphate. N-(5'-Phospho-D-1'-ribulosylformimino)-5-amino-1-(5''-phospho-D-ribosyl)-4-imidazolecarboxamide + L-Glutamine <=> D-erythro-1-(Imidazol-4-yl)glycerol 3-phosphate + 1-(5'-Phosphoribosyl)-5-amino-4-imidazolecarboxamide + L-Glutamate (R04558, EC 4.3.2.10). Catalysed by imidazole glycerol-phosphate synthase subunit HisF: Mmwyl1_0751; imidazole glycerol-phosphate synthase subunit HisH: Mmwyl1_0752.
(6) D-erythro-1-(Imidazol-4-yl)glycerol 3-phosphate => 3-(Imidazol-4-yl)-2-oxopropyl phosphate. D-erythro-1-(Imidazol-4-yl)glycerol 3-phosphate <=> 3-(Imidazol-4-yl)-2-oxopropyl phosphate + H2O (R03457, EC 4.2.1.19). Catalysed by imidazoleglycerol-phosphate dehydratase: Mmwyl1_0753.
(7) 3-(Imidazol-4-yl)-2-oxopropyl phosphate <=> L-Histidinol phosphate. L-Histidinol phosphate + 2-Oxoglutarate <=> 3-(Imidazol-4-yl)-2-oxopropyl phosphate + L-Glutamate (R03243, EC 2.6.1.9). Catalysed by histidinol-phosphate aminotransferase: Mmwyl1_1133.
(8) L-Histidinol phosphate => L-Histidinol. L-Histidinol phosphate + H2O <=> L-Histidinol + Orthophosphate (R03013, EC 3.1.3.15). Catalysed by histidinol-phosphatase: Mmwyl1_3749.
(9) L-Histidinol => L-Histidinal. L-Histidinol + NAD+ <=> L-Histidinal + NADH + H+ (R03012, EC 1.1.1.23). Catalysed by histidinol dehydrogenase: Mmwyl1_2406.
(10) L-Histidinal => L-Histidine. L-Histidinal + H2O + NAD+ <=> L-Histidine + NADH + H+ (R01163, EC 1.1.1.23). Catalysed by histidinol dehydrogenase: Mmwyl1_2406.

## Reaction sequence 2
(1) L-Histidine => Urocanate. L-Histidine <=> Urocanate + Ammonia (R01168, EC 4.3.1.3). Catalysed by histidine ammonia-lyase: Mmwyl1_3901.
(2) Urocanate => 4-Imidazolone-5-propanoate. 4-Imidazolone-5-propanoate <=> Urocanate + H2O (R02914, EC 4.2.1.49). Catalysed by urocanate hydratase: Mmwyl1_3902.
(3) 4-Imidazolone-5-propanoate => N-Formimino-L-glutamate. 4-Imidazolone-5-propanoate + H2O <=> N-Formimino-L-glutamate (R02288, EC 3.5.2.7). Catalysed by imidazolonepropionase: Mmwyl1_3900.
(4) N-Formimino-L-glutamate => N-Formyl-L-glutamate. N-Formimino-L-glutamate + H2O <=> N-Formyl-L-glutamate + Ammonia (R02286, EC 3.5.3.13). Catalysed by formimidoylglutamate deiminase: Mmwyl1_3903.
(5) N-Formyl-L-glutamate => L-Glutamate. N-Formyl-L-glutamate + H2O <=> Formate + L-Glutamate (R00525, EC 3.5.1.68). Catalysed by N-formylglutamate deformylase: Mmwyl1_3899.

## Further reactions
  L-Glutamate + L-Cysteine => gamma-L-Glutamyl-L-cysteine. ATP + L-Glutamate + L-Cysteine <=> ADP + Orthophosphate + gamma-L-Glutamyl-L-cysteine (R00894, EC 6.3.2.2). Catalysed by glutamate---cysteine ligase: Mmwyl1_0750.
  Imidazole-4-acetaldehyde => Imidazole-4-acetate. Imidazole-4-acetaldehyde + NAD+ + H2O <=> Imidazole-4-acetate + NADH + H+ (R04065, EC 1.2.1.3). Catalysed by aldehyde dehydrogenase (NAD+): Mmwyl1_3077, Mmwyl1_4166.
  N-Formyl-L-aspartate => L-Aspartate. N-Formyl-L-aspartate + H2O <=> Formate + L-Aspartate (R00526, EC 3.5.1.15). Catalysed by aspartoacylase: Mmwyl1_1144.
  L-Histidine => Histamine. L-Histidine <=> Histamine + CO2 (R01167, EC 4.1.1.22). Catalysed by histidine decarboxylase: Mmwyl1_1637.

The pathway described above: Histidine metabolism - Marinomonas sp. MWYL1
KEGG pathway mmw00340
Class: Metabolism > Amino acid metabolism

## Modules complete in this genome
  Histidine biosynthesis, PRPP => histidine (M00026)
  Histidine degradation, histidine => N-formiminoglutamate => glutamate (M00045)
